Sopen06g032440 targets (part 3 of 4)
Solanum pennellii, PlantRegMap

Method: promoter scan with the factor's binding motif, no further support

Genes with the motif in their promoter, continued:
Sopen03g036910, Sopen06g034220, Sopen10g017970, Sopen10g022460, Sopen01g010240, Sopen10g003890, Sopen03g041260, Sopen06g027210, Sopen08g017440, Sopen12g008150, Sopen05g001650, Sopen11g021730, Sopen05g034210, Sopen07g003630, Sopen03g028230, Sopen04g006390, Sopen02g012100, Sopen02g033610, Sopen09g027450, Sopen09g007030, Sopen07g003130, Sopen12g033600, Sopen01g052300, Sopen10g032800, Sopen02g017070,
Sopen01g004660, Sopen01g050940, Sopen03g041710, Sopen11g019340, Sopen07g029110, Sopen04g028350, Sopen12g024380, Sopen05g012040, Sopen03g037840, Sopen01g036740, Sopen02g022040, Sopen05g031760, Sopen01g027100, Sopen08g001170, Sopen08g009100, Sopen05g009780, Sopen01g049240, Sopen09g024200, Sopen02g021640, Sopen07g034630, Sopen03g031980, Sopen08g030280, Sopen03g009500, Sopen03g022750, Sopen11g007660,
Sopen01g049070, Sopen02g023770, Sopen09g021180, Sopen03g025250, Sopen11g024280, Sopen05g009240, Sopen08g015750, Sopen05g031340, Sopen02g015260, Sopen09g022180, Sopen11g026370, Sopen10g030930, Sopen09g003600, Sopen02g038950, Sopen07g007960, Sopen01g048030, Sopen01g035950, Sopen12g005420, Sopen07g026210, Sopen04g024630, Sopen03g022790, Sopen07g025940, Sopen00g012820, Sopen06g010170, Sopen10g020280,
Sopen06g026130, Sopen09g034260, Sopen02g025590, Sopen01g026830, Sopen06g026020, Sopen09g004590, Sopen08g012360, Sopen11g002070, Sopen07g005200, Sopen10g001210, Sopen02g038350, Sopen11g001710, Sopen01g028720, Sopen02g008580, Sopen02g018600, Sopen09g002840, Sopen06g018450, Sopen01g047760, Sopen01g037420, Sopen06g014530, Sopen06g033480, Sopen12g017520, Sopen04g021290, Sopen08g021080, Sopen08g021450,
Sopen01g004720, Sopen01g026110, Sopen06g018180, Sopen02g035650, Sopen04g025180, Sopen10g025290, Sopen04g014270, Sopen06g034610, Sopen03g038420, Sopen04g014190, Sopen02g017130, Sopen05g011500, Sopen08g029240, Sopen03g023170, Sopen08g024250, Sopen02g030070, Sopen12g002230, Sopen01g025150, Sopen01g048910, Sopen01g052900, Sopen03g029010, Sopen00g002400, Sopen07g026470, Sopen05g001880, Sopen01g001290,
Sopen11g001890, Sopen07g012830, Sopen05g032210, Sopen02g003740, Sopen05g015250, Sopen03g019050, Sopen10g029760, Sopen09g027030, Sopen08g020900, Sopen05g031280, Sopen12g029250, Sopen05g010350, Sopen07g015030, Sopen02g027310, Sopen07g017230, Sopen04g035150, Sopen07g029160, Sopen12g032970, Sopen08g010090, Sopen09g007460, Sopen02g024110, Sopen01g024300, Sopen06g032440, Sopen06g025850, Sopen01g034670,
Sopen07g018250, Sopen00g001030, Sopen07g022250, Sopen09g009630, Sopen11g007260, Sopen12g021290, Sopen11g020660, Sopen01g053980, Sopen11g021270, Sopen02g038320, Sopen07g004180, Sopen10g031300, Sopen05g006850, Sopen02g026090, Sopen03g031950, Sopen05g010950, Sopen02g001990, Sopen04g018630, Sopen10g022870, Sopen06g028830, Sopen03g025110, Sopen07g025100, Sopen04g014280, Sopen03g002320, Sopen11g029010,
Sopen05g004950, Sopen05g015230, Sopen01g046080, Sopen10g026730, Sopen11g004080, Sopen08g008910, Sopen10g033700, Sopen04g030780, Sopen01g052010, Sopen12g018730, Sopen01g028750, Sopen03g023090, Sopen05g004070, Sopen11g002080, Sopen07g024540, Sopen12g004600, Sopen08g018730, Sopen10g028980, Sopen12g008080, Sopen11g007770, Sopen09g002140, Sopen08g023130, Sopen11g013590, Sopen01g050070, Sopen05g005760,
Sopen06g028980, Sopen01g003010, Sopen09g036490, Sopen10g025480, Sopen02g035560, Sopen10g003660, Sopen06g003180, Sopen09g029830, Sopen01g053540, Sopen04g018850, Sopen10g019620, Sopen05g027790, Sopen07g010390, Sopen05g029510, Sopen08g004890, Sopen03g019090, Sopen01g045880, Sopen04g027120, Sopen04g036310, Sopen08g002870, Sopen01g053740, Sopen04g001990, Sopen05g006890, Sopen01g018270, Sopen08g029170,
Sopen10g010660, Sopen08g023880, Sopen08g023250, Sopen02g023270, Sopen06g023670, Sopen07g011860, Sopen06g003190, Sopen08g010020, Sopen06g035240, Sopen11g017940, Sopen10g032440, Sopen11g011860, Sopen11g001530, Sopen07g029830, Sopen02g032820, Sopen11g025030, Sopen01g030520, Sopen05g013230, Sopen09g008040, Sopen12g034870, Sopen04g026690, Sopen02g031560, Sopen03g037990, Sopen08g024950, Sopen06g013100,
Sopen01g007050, Sopen08g009760, Sopen09g001470, Sopen06g009350, Sopen04g023600, Sopen02g021160, Sopen02g022290, Sopen01g038380, Sopen05g024650, Sopen04g026740, Sopen07g006410, Sopen02g015230, Sopen02g032150, Sopen12g008710, Sopen02g032370, Sopen09g003620, Sopen07g028850, Sopen01g037750, Sopen07g004850, Sopen08g004470, Sopen08g003490, Sopen01g015510, Sopen01g053080, Sopen04g008580, Sopen12g034520,
Sopen09g003590, Sopen02g023900, Sopen07g004870, Sopen01g003400, Sopen10g022270, Sopen02g026870, Sopen00g008760, Sopen12g009900, Sopen02g037760, Sopen11g003490, Sopen07g014900, Sopen08g001600, Sopen04g028470, Sopen02g030670, Sopen03g028140, Sopen11g016210, Sopen11g022770, Sopen06g018170, Sopen12g029770, Sopen12g029800, Sopen04g020090, Sopen09g029140, Sopen08g028520, Sopen02g025320, Sopen09g002160,
Sopen08g003460, Sopen10g025280, Sopen03g036480, Sopen02g034270, Sopen01g005670, Sopen02g024680, Sopen03g026210, Sopen02g035910, Sopen02g022940, Sopen11g001400, Sopen06g010710, Sopen06g024500, Sopen03g035840, Sopen05g017880, Sopen02g016890, Sopen07g032910, Sopen12g021570, Sopen09g026730, Sopen05g016290, Sopen04g008780, Sopen00g011030, Sopen02g019700, Sopen01g049760, Sopen02g021690, Sopen01g037560,
Sopen09g021780, Sopen04g030980, Sopen06g031330, Sopen11g012400, Sopen02g011160, Sopen03g016680, Sopen09g004740, Sopen08g018410, Sopen08g001160, Sopen05g021400, Sopen12g014280, Sopen02g005810, Sopen10g019720, Sopen01g038980, Sopen03g041290, Sopen04g030330, Sopen06g003510, Sopen02g026100, Sopen03g039650, Sopen12g004760, Sopen02g030100, Sopen01g049610, Sopen04g026870, Sopen00g010180, Sopen11g005460,
Sopen02g024330, Sopen04g005680, Sopen09g027490, Sopen01g006710, Sopen06g011790, Sopen06g017370, Sopen04g005330, Sopen03g036520, Sopen04g014840, Sopen04g010490, Sopen03g007180, Sopen09g022900, Sopen04g025380, Sopen01g025730, Sopen01g037140, Sopen09g023780, Sopen05g009270, Sopen12g034080, Sopen08g003140, Sopen07g005280, Sopen10g003210, Sopen03g038690, Sopen01g026590, Sopen11g008950, Sopen03g034980,
Sopen08g021590, Sopen06g028240, Sopen03g019890, Sopen01g030200, Sopen12g002910, Sopen03g030170, Sopen04g027560, Sopen04g002600, Sopen12g028860, Sopen10g023870, Sopen04g007160, Sopen05g008600, Sopen03g013220, Sopen05g028480, Sopen01g003120, Sopen04g015680, Sopen12g029210, Sopen07g004020, Sopen03g007500, Sopen01g051970, Sopen07g026110, Sopen11g007210, Sopen05g032170, Sopen03g024290, Sopen05g034790,
Sopen08g015360, Sopen07g024020, Sopen01g050840, Sopen03g009750, Sopen08g024530, Sopen04g023120, Sopen08g026900, Sopen10g014770, Sopen09g019990, Sopen04g013340, Sopen06g019620, Sopen00g013160, Sopen02g029590, Sopen03g004910, Sopen01g044700, Sopen12g016050, Sopen02g026920, Sopen08g010060, Sopen10g019070, Sopen04g022050, Sopen09g002820, Sopen06g007300, Sopen07g034770, Sopen09g006460, Sopen06g001760,
Sopen09g032970, Sopen01g002640, Sopen01g042780, Sopen06g024050, Sopen09g016300, Sopen07g026010, Sopen07g024180, Sopen00g009360, Sopen02g025850, Sopen08g012000, Sopen12g010340, Sopen05g010490, Sopen08g016600, Sopen06g015530, Sopen10g001490, Sopen07g024490, Sopen09g011320, Sopen03g017990, Sopen11g018360, Sopen06g027180, Sopen01g047510, Sopen06g002100, Sopen04g023990, Sopen04g033800, Sopen06g012130,
Sopen06g026760, Sopen10g017790, Sopen01g002780, Sopen08g023070, Sopen08g006260, Sopen08g029080, Sopen07g019460, Sopen01g001680, Sopen01g049530, Sopen03g011450, Sopen06g003620, Sopen04g026020, Sopen10g035360, Sopen01g033180, Sopen11g024480, Sopen02g033040, Sopen09g021190, Sopen01g030010, Sopen12g028260, Sopen05g031740, Sopen03g009680, Sopen03g028000, Sopen03g002590, Sopen08g021060, Sopen06g005250,
Sopen12g023710, Sopen05g005850, Sopen02g036990, Sopen03g018090, Sopen04g010100, Sopen01g004370, Sopen10g034360, Sopen01g031120, Sopen01g030120, Sopen03g014850, Sopen06g011300, Sopen00g004270, Sopen08g022590, Sopen09g029070, Sopen10g031800, Sopen10g001770, Sopen11g007380, Sopen06g020260, Sopen08g005600, Sopen10g006890, Sopen06g012690, Sopen04g034380, Sopen04g023370, Sopen11g024740, Sopen11g018840,
Sopen04g009490, Sopen07g030890, Sopen06g018060, Sopen11g006730, Sopen07g009230, Sopen04g009480, Sopen02g006330, Sopen01g052080, Sopen07g001600, Sopen04g008110, Sopen01g033040, Sopen04g019830, Sopen08g017080, Sopen12g005360, Sopen04g013540, Sopen06g015900, Sopen06g017660, Sopen01g044900, Sopen04g036570, Sopen02g008430, Sopen03g012640, Sopen09g001110, Sopen03g026310, Sopen04g028000, Sopen06g035110,
Sopen02g014240, Sopen01g052380, Sopen08g027120, Sopen12g012840, Sopen01g052680, Sopen06g035780, Sopen02g031700, Sopen07g033390, Sopen02g030660, Sopen11g007080, Sopen04g008310, Sopen02g021060, Sopen10g008640, Sopen09g001250, Sopen01g039900, Sopen05g020390, Sopen08g002150, Sopen01g003020, Sopen02g020120, Sopen07g023490, Sopen09g018450, Sopen01g038090, Sopen03g036380, Sopen10g028620, Sopen03g006550,
Sopen01g039590, Sopen03g027110, Sopen12g007760, Sopen02g027360, Sopen06g033210, Sopen05g005400, Sopen12g007570, Sopen01g025170, Sopen01g019010, Sopen04g025040, Sopen09g023550, Sopen07g005910, Sopen01g013620, Sopen06g014380, Sopen01g036000, Sopen02g025900, Sopen12g018880, Sopen01g018830, Sopen09g031470, Sopen09g009600, Sopen10g030810, Sopen05g030070, Sopen09g001260, Sopen08g004160, Sopen03g001980,
Sopen04g013370, Sopen10g017930, Sopen06g015830, Sopen12g024150, Sopen04g005050, Sopen01g022590, Sopen10g020970, Sopen03g027720, Sopen03g027410, Sopen04g001930, Sopen12g017410, Sopen05g033300, Sopen12g031760, Sopen03g035250, Sopen07g032550, Sopen01g032320, Sopen04g027750, Sopen04g031830, Sopen04g036380, Sopen08g005780, Sopen01g040210, Sopen06g027750, Sopen10g025180, Sopen01g040540, Sopen12g029590,
Sopen07g033380, Sopen04g031570, Sopen03g032930, Sopen04g006310, Sopen10g009520, Sopen03g016300, Sopen10g031190, Sopen06g018790, Sopen04g005770, Sopen04g004310, Sopen03g026060, Sopen05g031510, Sopen12g001270, Sopen03g036710, Sopen06g016120, Sopen10g028550, Sopen02g032840, Sopen09g018890, Sopen09g029550, Sopen04g035780, Sopen02g038880, Sopen04g008820, Sopen03g023660, Sopen01g045550, Sopen01g003510,
Sopen06g018560, Sopen01g040500, Sopen04g005640, Sopen08g020010, Sopen01g039440, Sopen04g008520, Sopen03g011170, Sopen01g002670, Sopen06g015390, Sopen06g025930, Sopen04g027970, Sopen03g021310, Sopen01g017810, Sopen08g011710, Sopen06g017280, Sopen01g041540, Sopen12g022100, Sopen04g004420, Sopen04g019500, Sopen09g036420, Sopen09g012960, Sopen12g029100, Sopen10g002060, Sopen03g021550, Sopen11g005360,
Sopen10g028110, Sopen09g030930, Sopen05g013030, Sopen11g004820, Sopen10g033490, Sopen03g017630, Sopen06g019070, Sopen08g026370, Sopen08g006610, Sopen06g027240, Sopen05g022340, Sopen06g002170, Sopen10g001270, Sopen01g040980, Sopen11g012450, Sopen07g001550, Sopen05g034990, Sopen11g007120, Sopen01g041210, Sopen04g030710, Sopen09g007100, Sopen06g016900, Sopen06g032750, Sopen12g034700, Sopen10g014980,
Sopen12g024050, Sopen11g022790, Sopen00g009260, Sopen02g012430, Sopen05g004990, Sopen11g029760, Sopen03g013890, Sopen01g044840, Sopen02g025910, Sopen05g033650, Sopen06g018480, Sopen07g025870, Sopen08g009290, Sopen01g053250, Sopen05g001300, Sopen10g018980, Sopen02g034460, Sopen08g025820, Sopen01g024510, Sopen01g053380, Sopen12g001830, Sopen09g028650, Sopen02g028830, Sopen05g005990, Sopen09g029520,
Sopen07g025070, Sopen04g027860, Sopen09g030670, Sopen12g032240, Sopen12g024420, Sopen02g031750, Sopen08g022620, Sopen06g032300, Sopen03g002280, Sopen00g004730, Sopen07g029330, Sopen02g022880, Sopen02g019800, Sopen07g023750, Sopen01g001770, Sopen04g034000, Sopen06g014730, Sopen02g009830, Sopen02g011930, Sopen02g018180, Sopen01g052060, Sopen05g002290, Sopen11g015320, Sopen07g034820, Sopen06g031490,
Sopen07g029300, Sopen07g033660, Sopen03g024900, Sopen09g005390, Sopen07g003710, Sopen04g028890, Sopen09g018970, Sopen03g026560, Sopen11g002230, Sopen09g034480, Sopen09g002880, Sopen04g023670, Sopen06g005420, Sopen03g025490, Sopen08g027040, Sopen00g009550, Sopen02g026550, Sopen12g020390, Sopen08g008900, Sopen05g032360, Sopen03g021520, Sopen01g041390, Sopen07g022990, Sopen12g025100, Sopen12g033230,
Sopen01g020370, Sopen07g001570, Sopen08g029100, Sopen02g027030, Sopen06g003030, Sopen03g032300, Sopen11g001590, Sopen03g023040, Sopen04g027690, Sopen01g027120, Sopen11g002440, Sopen12g014330, Sopen12g019220, Sopen10g022940, Sopen02g017900, Sopen03g001020, Sopen07g031790, Sopen07g029360, Sopen06g018400, Sopen00g012410, Sopen04g020890, Sopen06g035520, Sopen01g039520, Sopen04g019240, Sopen09g007670,
Sopen02g014270, Sopen01g033830, Sopen10g035820, Sopen09g020480, Sopen11g005520, Sopen04g031370, Sopen09g029280, Sopen01g009200, Sopen10g006930, Sopen09g028480, Sopen12g023900, Sopen01g037730, Sopen09g004120, Sopen10g003400, Sopen11g026420, Sopen02g039000, Sopen09g027830, Sopen11g016010, Sopen03g028080, Sopen08g011890, Sopen06g002030, Sopen04g006170, Sopen03g028100, Sopen07g006800, Sopen02g037260,
Sopen07g026220, Sopen01g013200, Sopen03g037370, Sopen10g011660, Sopen01g035850, Sopen05g003010, Sopen05g005680, Sopen11g007420, Sopen03g026000, Sopen12g016080, Sopen05g009720, Sopen01g004270, Sopen04g005970, Sopen12g008340, Sopen01g036480, Sopen03g021330, Sopen01g013800, Sopen05g030180, Sopen04g025930, Sopen10g018130, Sopen10g025170, Sopen11g025970, Sopen12g031680, Sopen04g027840, Sopen03g029530,
Sopen05g006450, Sopen08g017430, Sopen06g020390, Sopen08g016030, Sopen04g001960, Sopen09g028500, Sopen01g046120, Sopen08g014920, Sopen06g014250, Sopen11g007480, Sopen10g009280, Sopen02g021490, Sopen03g003240, Sopen01g048240, Sopen01g022820, Sopen12g035020, Sopen03g003440, Sopen01g030050, Sopen03g007790, Sopen07g020120, Sopen03g004460, Sopen05g027310, Sopen06g035020, Sopen09g003150, Sopen10g002570,
Sopen12g008320, Sopen01g005350, Sopen05g034310, Sopen12g019370, Sopen10g027060, Sopen02g018110, Sopen01g027090, Sopen09g005140, Sopen07g012530, Sopen11g004580, Sopen02g015620, Sopen06g020270, Sopen06g011400, Sopen04g032390, Sopen05g029560, Sopen01g034460, Sopen11g029810, Sopen03g033350, Sopen01g050710, Sopen04g031190, Sopen05g028730, Sopen12g005120, Sopen04g015140, Sopen01g011160, Sopen09g013790,
Sopen11g028810, Sopen01g030750, Sopen01g024110, Sopen03g005530, Sopen03g021710, Sopen10g019440, Sopen08g017450, Sopen05g024360, Sopen01g031450, Sopen01g035050, Sopen12g019710, Sopen09g018580, Sopen06g028680, Sopen11g004770, Sopen10g013570, Sopen04g012150, Sopen08g020680, Sopen02g038740, Sopen07g014530, Sopen04g036020, Sopen05g028600, Sopen05g027350, Sopen02g022790, Sopen02g010900, Sopen11g012380,
Sopen04g031790, Sopen09g027910, Sopen06g001200, Sopen10g034700, Sopen10g028920, Sopen02g031780, Sopen01g010410, Sopen12g010060, Sopen04g024490, Sopen11g025300, Sopen01g049840, Sopen08g026500, Sopen04g023630, Sopen02g014700, Sopen00g011090, Sopen04g006790, Sopen03g015050, Sopen05g033920, Sopen11g030060, Sopen01g049500, Sopen05g034880, Sopen02g021580, Sopen12g031290, Sopen10g028490, Sopen03g005610,
Sopen06g002490, Sopen05g005480, Sopen02g034690, Sopen08g011320, Sopen07g016640, Sopen03g010700, Sopen01g032470, Sopen07g006380, Sopen02g023050, Sopen03g026270, Sopen06g004300, Sopen04g030860, Sopen07g025430, Sopen01g031380, Sopen12g007520, Sopen05g022190, Sopen12g005030, Sopen07g028620, Sopen08g019610, Sopen03g023100, Sopen08g030760, Sopen06g011180, Sopen03g002670, Sopen04g011930, Sopen10g021140,
Sopen06g015310, Sopen03g001050, Sopen01g026950, Sopen11g005270, Sopen11g007600, Sopen12g001570, Sopen05g031840, Sopen08g013130, Sopen06g006090, Sopen08g001140, Sopen06g002190, Sopen09g004990, Sopen11g021290, Sopen03g026240, Sopen07g033670, Sopen05g002560, Sopen11g004000, Sopen12g009600, Sopen01g025640, Sopen12g015120, Sopen06g025580, Sopen07g003640, Sopen03g032770, Sopen02g003110, Sopen06g023700,
Sopen03g002620, Sopen11g025230, Sopen11g026080, Sopen10g031930, Sopen08g022720, Sopen10g004940, Sopen07g003040, Sopen02g022810, Sopen01g033960, Sopen05g020340, Sopen06g022900, Sopen10g002400, Sopen08g002420, Sopen09g028140, Sopen08g029270, Sopen03g002370, Sopen01g027970, Sopen08g005960, Sopen03g040150, Sopen08g016790, Sopen03g038590, Sopen06g025340, Sopen03g031810, Sopen06g030400, Sopen07g031560,
Sopen01g050880, Sopen06g030040, Sopen09g034410, Sopen05g013600, Sopen03g022690, Sopen05g001720, Sopen08g028900, Sopen07g022530, Sopen10g034240, Sopen06g022710, Sopen01g004670, Sopen02g009870, Sopen08g017810, Sopen06g024710, Sopen10g027820, Sopen07g005870, Sopen06g027330, Sopen11g019550, Sopen09g003260, Sopen07g028950, Sopen02g015240, Sopen02g035160, Sopen10g012550, Sopen01g049600, Sopen05g010340,
Sopen01g045370, Sopen02g015750, Sopen12g014750, Sopen06g019330, Sopen06g022080, Sopen10g012360, Sopen02g037380, Sopen05g015500, Sopen06g023530, Sopen09g005160, Sopen00g007990, Sopen05g015190, Sopen04g024190, Sopen12g011040, Sopen01g039390, Sopen02g008060, Sopen01g053310, Sopen04g019370, Sopen12g016710, Sopen11g025640, Sopen03g040700, Sopen06g001290, Sopen01g040140, Sopen11g005330, Sopen02g001300,
Sopen02g018470, Sopen04g008600, Sopen10g030760, Sopen08g030450, Sopen11g004700, Sopen10g011740, Sopen09g030370, Sopen02g034410, Sopen09g033290, Sopen01g006350, Sopen01g044980, Sopen09g014700, Sopen02g013710, Sopen11g027820, Sopen03g004310, Sopen08g016710, Sopen00g013830, Sopen03g032680, Sopen09g013240, Sopen04g003250, Sopen02g022170, Sopen07g030410, Sopen09g034660, Sopen10g019890, Sopen11g002730,
Sopen04g023260, Sopen07g032410, Sopen02g036170, Sopen08g010010, Sopen06g020520, Sopen07g001540, Sopen06g020830, Sopen04g029480, Sopen05g010500, Sopen08g027080, Sopen04g032280, Sopen10g024960, Sopen03g031480, Sopen09g006010, Sopen06g021960, Sopen07g008010, Sopen06g020120, Sopen09g009320, Sopen03g026010, Sopen06g034200, Sopen04g025720, Sopen11g005140, Sopen03g019950, Sopen08g018930, Sopen06g024400,
Sopen05g012850, Sopen09g026160, Sopen12g008050, Sopen03g013640, Sopen12g024390, Sopen11g028050, Sopen07g006130, Sopen12g010260, Sopen01g034940, Sopen09g034170, Sopen08g030800, Sopen10g019830, Sopen01g051550, Sopen05g003550, Sopen03g024070, Sopen01g006270, Sopen01g006950, Sopen02g023620, Sopen09g001560, Sopen11g029350, Sopen07g027770, Sopen02g032870, Sopen00g004280, Sopen05g031580, Sopen05g007480,
Sopen00g008830, Sopen10g024260, Sopen03g032280, Sopen11g026350, Sopen11g012660, Sopen07g021830, Sopen11g001570, Sopen02g025060, Sopen03g014580, Sopen11g019220, Sopen08g011180, Sopen10g030600, Sopen02g039120, Sopen11g028040, Sopen10g007820, Sopen01g003030, Sopen07g023430, Sopen05g008250, Sopen07g024590, Sopen06g024430, Sopen01g031540, Sopen05g032820, Sopen01g021750, Sopen10g027440, Sopen03g030320,
Sopen04g021690, Sopen09g015430, Sopen00g009150, Sopen10g006680, Sopen12g019240, Sopen07g031260, Sopen09g033930, Sopen02g013300, Sopen12g030720, Sopen01g011830, Sopen04g018250, Sopen04g007470, Sopen12g029480, Sopen07g001300, Sopen08g016290, Sopen00g008400, Sopen01g049980, Sopen05g007420, Sopen09g029850, Sopen11g002680, Sopen11g007620, Sopen05g028000, Sopen03g008960, Sopen11g024860, Sopen09g031810,
Sopen09g005070, Sopen02g038640, Sopen09g025190, Sopen04g028690, Sopen09g012590, Sopen02g036280, Sopen02g029150, Sopen03g037310, Sopen10g027110, Sopen09g001030, Sopen01g039030, Sopen08g004290, Sopen04g003790, Sopen06g013140, Sopen12g020100, Sopen10g026210, Sopen02g009260, Sopen01g035910, Sopen09g031240, Sopen12g016950, Sopen04g021050, Sopen11g024830, Sopen02g036130, Sopen01g045410, Sopen03g030990,
Sopen01g047010, Sopen06g001510, Sopen03g026160, Sopen11g025610, Sopen07g011720, Sopen11g019160, Sopen11g002550, Sopen04g024160, Sopen02g011880, Sopen01g023260, Sopen05g012110, Sopen11g028220, Sopen12g002120, Sopen03g005620, Sopen01g035310, Sopen07g020180, Sopen05g003900, Sopen05g032120, Sopen02g024540, Sopen07g003780, Sopen01g021550, Sopen02g019890, Sopen01g035280, Sopen03g037050, Sopen09g035140,
Sopen04g031000, Sopen04g034820, Sopen08g014860, Sopen10g010360, Sopen09g034720, Sopen06g033240, Sopen01g053460, Sopen12g032110, Sopen11g013310, Sopen01g008850, Sopen06g011170, Sopen05g009000, Sopen06g001660, Sopen04g030270, Sopen03g021250, Sopen02g028170, Sopen11g023510, Sopen03g011050, Sopen12g005850, Sopen02g018520, Sopen10g033940, Sopen05g033110, Sopen07g003560, Sopen09g011160, Sopen00g014090,
Sopen07g033470, Sopen11g026380, Sopen12g019720, Sopen10g021810, Sopen11g007070, Sopen04g022820, Sopen08g026690, Sopen05g002500, Sopen04g034810, Sopen05g029240, Sopen01g047940, Sopen08g021540, Sopen12g022650, Sopen04g007690, Sopen08g003670, Sopen08g025640, Sopen08g028650, Sopen05g004570, Sopen08g013930, Sopen10g029550, Sopen06g002700, Sopen01g017000, Sopen06g003250, Sopen01g024320, Sopen04g018450,
Sopen02g006170, Sopen03g026150, Sopen06g030880, Sopen08g020380, Sopen02g031130, Sopen03g041210, Sopen02g033080, Sopen06g005740, Sopen03g002770, Sopen11g029100, Sopen01g044570, Sopen06g002330, Sopen11g025370, Sopen09g031600, Sopen09g025260, Sopen01g022790, Sopen10g008380, Sopen10g015820, Sopen06g021080, Sopen03g015480, Sopen01g023380, Sopen07g020140, Sopen01g053560, Sopen03g030450, Sopen04g002780,
Sopen10g013350, Sopen04g006800, Sopen02g039190, Sopen06g012120, Sopen12g033870, Sopen03g032170, Sopen10g001430, Sopen02g030640, Sopen06g030920, Sopen08g029500, Sopen11g011250, Sopen07g025490, Sopen03g031940, Sopen05g033380, Sopen12g007910, Sopen06g019170, Sopen10g027200, Sopen12g006470, Sopen04g022240, Sopen01g037350, Sopen03g040130, Sopen02g032200, Sopen03g039560, Sopen11g013290, Sopen08g012070,
Sopen11g001340, Sopen03g017200, Sopen10g027080, Sopen02g024320, Sopen03g001970, Sopen02g027600, Sopen02g011310, Sopen09g032480, Sopen02g024960, Sopen01g031470, Sopen01g041500, Sopen03g018160, Sopen02g032510, Sopen05g013760, Sopen12g003250, Sopen09g009080, Sopen05g018280, Sopen01g040960, Sopen06g023450, Sopen03g033930, Sopen10g031250, Sopen07g002920, Sopen06g008090, Sopen02g022160, Sopen11g022660,
Sopen01g050130, Sopen03g014500, Sopen11g030620, Sopen02g017540, Sopen09g010770, Sopen11g026470, Sopen06g004560, Sopen12g023010, Sopen10g033780, Sopen01g032410, Sopen10g029500, Sopen10g003390, Sopen10g029030, Sopen03g035810, Sopen04g029640, Sopen02g014520, Sopen03g029190, Sopen05g001530, Sopen11g025540, Sopen01g019070, Sopen03g013270, Sopen12g011610, Sopen05g020060, Sopen01g040790, Sopen04g025740,
Sopen06g026510, Sopen01g039910, Sopen07g025150, Sopen06g014360, Sopen04g006690, Sopen03g024160, Sopen09g006140, Sopen03g028920, Sopen06g030930, Sopen06g026270, Sopen03g032910, Sopen05g004690, Sopen02g030590, Sopen11g007050, Sopen03g022580, Sopen12g005680, Sopen06g022540, Sopen06g035600, Sopen09g001650, Sopen01g032600, Sopen01g049360, Sopen01g043350, Sopen02g022860, Sopen05g030930, Sopen01g011590,
Sopen07g025460, Sopen02g036190, Sopen01g032550, Sopen03g027670, Sopen06g020320, Sopen12g023770, Sopen00g004350, Sopen03g009300, Sopen02g024290, Sopen01g026550, Sopen08g025680, Sopen04g023210, Sopen12g022220, Sopen04g011610, Sopen06g004590, Sopen04g034580, Sopen05g028260, Sopen00g009430, Sopen03g008660, Sopen09g026070, Sopen10g002070, Sopen12g005450, Sopen01g029710, Sopen06g012060, Sopen03g015010,
Sopen05g030820, Sopen01g027320, Sopen12g008240, Sopen06g026060, Sopen00g008330, Sopen05g034240, Sopen01g052390, Sopen09g026800, Sopen10g031290, Sopen11g009600, Sopen10g001860, Sopen05g032960, Sopen04g026940, Sopen02g028100, Sopen04g024870, Sopen08g029050, Sopen07g009900, Sopen01g033260, Sopen08g030900, Sopen06g003600, Sopen02g020770, Sopen08g003780, Sopen12g007110, Sopen07g032190, Sopen12g029390,
Sopen02g027370, Sopen04g001980, Sopen12g024030, Sopen08g004010, Sopen04g033630, Sopen09g024970, Sopen03g039080, Sopen06g020380, Sopen12g029200, Sopen06g023280, Sopen09g024660, Sopen10g014720, Sopen05g008670, Sopen02g031740, Sopen01g003380, Sopen09g033340, Sopen10g032240, Sopen02g025690, Sopen05g022630, Sopen10g031620, Sopen11g004810, Sopen12g007670, Sopen12g004450, Sopen04g017040, Sopen04g029470,
Sopen04g029670, Sopen03g035780, Sopen08g028230, Sopen10g023620, Sopen09g008570, Sopen03g003540, Sopen02g012780, Sopen01g041650, Sopen01g034560, Sopen06g009870, Sopen03g026080, Sopen01g047670, Sopen09g030350, Sopen04g035100, Sopen04g031640, Sopen01g036100, Sopen05g001970, Sopen01g028480, Sopen08g002690, Sopen07g008780, Sopen07g026230, Sopen01g011380, Sopen05g003020, Sopen11g021680, Sopen06g020900,
Sopen04g013450, Sopen01g035350, Sopen02g026150, Sopen12g022360, Sopen11g003230, Sopen10g023830, Sopen10g018760, Sopen01g051990, Sopen09g023710, Sopen02g013850, Sopen01g035620, Sopen10g028410, Sopen01g036990, Sopen04g036410, Sopen08g022540, Sopen01g027170, Sopen02g011770, Sopen06g003940, Sopen03g003060, Sopen01g004570, Sopen07g023510, Sopen11g028270, Sopen09g004170, Sopen12g023090, Sopen01g046140,
Sopen04g029060, Sopen02g022920, Sopen01g050590, Sopen05g012770, Sopen04g001590, Sopen05g019220, Sopen06g018520, Sopen03g023720, Sopen04g025750, Sopen03g024260, Sopen07g033130, Sopen09g025470, Sopen06g029520, Sopen06g033190, Sopen01g053990, Sopen05g022600, Sopen03g037260, Sopen01g048310, Sopen04g008740, Sopen02g016430, Sopen12g024290, Sopen02g025400, Sopen02g016640, Sopen04g033910, Sopen11g003850,
Sopen11g025570, Sopen11g009010, Sopen11g011480, Sopen01g025410, Sopen01g016960, Sopen12g030330, Sopen01g001600, Sopen06g016200, Sopen11g009100, Sopen01g050420, Sopen08g028110, Sopen05g032580, Sopen07g002630, Sopen04g029740, Sopen11g004680, Sopen08g023360, Sopen07g021140, Sopen03g031820, Sopen05g033010, Sopen01g028710, Sopen09g020920, Sopen03g030970, Sopen01g038490, Sopen08g016230, Sopen02g037330,
Sopen01g049940, Sopen04g009620, Sopen02g021660, Sopen07g026490, Sopen09g034840, Sopen02g010030, Sopen10g004900, Sopen01g028470, Sopen08g017140, Sopen05g026250, Sopen04g014960, Sopen00g014060, Sopen03g023190, Sopen05g027550, Sopen06g025020, Sopen03g005090, Sopen10g033970, Sopen11g005980, Sopen01g045000, Sopen10g003410, Sopen02g031020, Sopen08g003910, Sopen04g027930, Sopen02g011120, Sopen05g032490,
Sopen08g002750, Sopen08g022780, Sopen08g012140, Sopen08g019600, Sopen08g022430, Sopen10g012040, Sopen11g028870, Sopen07g033830, Sopen07g034410, Sopen01g054160, Sopen11g028740, Sopen01g032020, Sopen10g022120, Sopen02g014560, Sopen11g021820, Sopen04g027100, Sopen02g029300, Sopen05g007560, Sopen05g002240, Sopen01g004990, Sopen09g018190, Sopen09g027620, Sopen08g026940, Sopen06g025820, Sopen03g016360
